A KEGG organism pathway
Organism: Mastomys coucha (southern multimammate mouse) (Eukaryotes > Animals > Mammals > Rodents)
The steps and any description are KEGG's general ones. This genome's genes are matched to them by orthology.

[Interactions and regulation (reference wiring, genes placed by orthology)]
Key: -> activation, -| inhibition, => induced expression, =| repressed expression, --- binding, -+- dissociation, ..> indirect effect, -/- lost interaction, ... state change.
116074277 [MHC2] group (116074277 [MHC2], 116074434 [MHC2], 116074843 [MHC2], 116074939 [MHC2], 116074952 [MHC2], 116074953 [MHC2], 116074954 [MHC2], 116075117 [MHC2], 116075136 [MHC2], 116075170 [MHC2]) -> 116084142 [TRAV]/116084801 [TRAV]
Cd40lg -> Cd40

[Genes]
Tnf (116074547): tumor necrosis factor isoform X1 [K03156]
Cd40 (116091386): tumor necrosis factor receptor superfamily member 5 isoform X1 [K03160]
Cd40lg (116092757): CD40 ligand [K03161]
116078664: interleukin 3 [K04736]
Il5 (116078387): interleukin-5 [K05428]
Il4 (116078788): interleukin-4 [K05430]
Il9 (116081439): interleukin-9 [K05432]
Il13 (116078552): interleukin-13 [K05435]
Il10 (116070135): interleukin-10 [K05443]
116074277: class II histocompatibility antigen, M alpha chain isoform X1 [K06752]
116074434: rano class II histocompatibility antigen, D-1 beta chain-like [K06752]
116074843: H-2 class II histocompatibility antigen, I-E beta chain [K06752]
116074939: H-2 class II histocompatibility antigen, A-D beta chain [K06752]
116074952: HLA class II histocompatibility antigen, DP beta 1 chain-like isoform X1 [K06752]
116074953: RLA class II histocompatibility antigen, DP alpha-1 chain isoform X1 [K06752]
116074954: HLA class II histocompatibility antigen, DO alpha chain [K06752]
116075117: H-2 class II histocompatibility antigen, I-E alpha chain [K06752]
116075136: H-2 class II histocompatibility antigen, E-K alpha chain [K06752]
116075170: HLA class II histocompatibility antigen, DO beta chain [K06752]
Fcer1g (116103368): high affinity immunoglobulin epsilon receptor subunit gamma [K07983]
116071205: high affinity immunoglobulin epsilon receptor subunit alpha-like [K08089]
Ms4a2 (116101041): high affinity immunoglobulin epsilon receptor subunit beta [K08090]
116084142: T cell receptor alpha chain V region [K10784]
116084801: T cell receptor alpha chain V region [K10784]
Prg2 (116092047): bone marrow proteoglycan [K10786]
Epx (116078081): eosinophil peroxidase [K10788; EC 1.11.1.7]

This pathway is Asthma - Mastomys coucha (southern multimammate mouse).
KEGG pathway mcoc05310
Class: Human Diseases > Immune disease
